Organism: Utricularia gibba
Source: MapMan bin assignment (PLAZA 5.0)

Component psRPS1 (2):
unitig_22.g6348, unitig_8.g3100

Component psRPS10 (1):
unitig_62.g23297

Component psRPS11 (2):
unitig_748.g8421 unitig_91.g26511

Component psRPS13 or mtRPS13 (1):
unitig_87.g27937

Component psRPS17 (2):
unitig_46.g18557, unitig_37.g12253

Component psRPS2 (1):
unitig_91.g26495

Component psRPS20 (1):
unitig_749.g13531

Component psRPS21 or mtRPS21 (2):
unitig_52.g17266, unitig_52.g17653

Component psPSRP2 (1):
unitig_578.g16699

Component psPSRP3 (2):
unitig_21.g20820 unitig_22.g6874

Component psPSRP4 (1):
unitig_62.g23930

Component psRPS5 (1):
unitig_0.g964

Component psRPS6 (1):
unitig_62.g23053

Component psRPS7 (4):
unitig_91.g26529 unitig_91.g26517 unitig_87.g27921 unitig_91.g26488

Component psRPS9 (1):
unitig_46.g17929

MapMan bin: Protein biosynthesis > organelle machinery > plastidial ribosome > small ribosomal subunit proteome
Identifier: 17.7.2.2
Parent bin: Protein biosynthesis > organelle machinery > plastidial ribosome
Child terms with annotated genes: Protein biosynthesis > organelle machinery > plastidial ribosome > small ribosomal subunit proteome > component psRPS1 (2); Protein biosynthesis > organelle machinery > plastidial ribosome > small ribosomal subunit proteome > component psRPS10 (1); Protein biosynthesis > organelle machinery > plastidial ribosome > small ribosomal subunit proteome > component psRPS11 (2); Protein biosynthesis > organelle machinery > plastidial ribosome > small ribosomal subunit proteome > component psRPS13 or mtRPS13 (1); Protein biosynthesis > organelle machinery > plastidial ribosome > small ribosomal subunit proteome > component psRPS17 (2); Protein biosynthesis > organelle machinery > plastidial ribosome > small ribosomal subunit proteome > component psRPS2 (1); Protein biosynthesis > organelle machinery > plastidial ribosome > small ribosomal subunit proteome > component psRPS20 (1); Protein biosynthesis > organelle machinery > plastidial ribosome > small ribosomal subunit proteome > component psRPS21 or mtRPS21 (2); Protein biosynthesis > organelle machinery > plastidial ribosome > small ribosomal subunit proteome > component psPSRP2 (1); Protein biosynthesis > organelle machinery > plastidial ribosome > small ribosomal subunit proteome > component psPSRP3 (2); Protein biosynthesis > organelle machinery > plastidial ribosome > small ribosomal subunit proteome > component psPSRP4 (1); Protein biosynthesis > organelle machinery > plastidial ribosome > small ribosomal subunit proteome > component psRPS5 (1); Protein biosynthesis > organelle machinery > plastidial ribosome > small ribosomal subunit proteome > component psRPS6 (1); Protein biosynthesis > organelle machinery > plastidial ribosome > small ribosomal subunit proteome > component psRPS7 (4); Protein biosynthesis > organelle machinery > plastidial ribosome > small ribosomal subunit proteome > component psRPS9 (1)
